Cell wall organisation > hemicellulose
Triticum aestivum, MapMan bin assignment (PLAZA 5.0)

Identifier: 21.2
Parent bin: Cell wall organisation
Child terms with annotated genes: Cell wall organisation > hemicellulose > xyloglucan (138); Cell wall organisation > hemicellulose > xylan (170); Cell wall organisation > hemicellulose > heteromannan (94); Cell wall organisation > hemicellulose > mixed-linked glucan (35); Cell wall organisation > hemicellulose > arabinogalactan (49)

Cell wall organisation > hemicellulose > xyloglucan (138):
- LOC100682501 (probable glycosyltransferase 2)
- LOC123041757 (xyloglucan galactosyltransferase XLT2-like)
- LOC123044380 (GDSL esterase/lipase ACHE)
- LOC123046253 (xyloglucan galactosyltransferase XLT2)
- LOC123049718 (xyloglucan galactosyltransferase XLT2)
- LOC123050779 (probable fucosyltransferase 7)
- LOC123051145 (uncharacterized LOC123051145)
- LOC123052251 (GDSL esterase/lipase ACHE)
- LOC123054122 (xyloglucan galactosyltransferase XLT2)
- LOC123057509 (probable fucosyltransferase 8)
- LOC123058857 (beta-galactosidase 3-like)
- LOC123059949 (alpha-xylosidase 1)
- LOC123062167 (probable xyloglucan glycosyltransferase 1)
- LOC123062658 (probable xyloglucan glycosyltransferase 7)
- LOC123062776 (beta-galactosidase 3)
- LOC123068147 (probable xyloglucan glycosyltransferase 3)
- LOC123068359 (alpha-xylosidase 1)
- LOC123070896 (probable xyloglucan glycosyltransferase 1)
- LOC123071600 (beta-galactosidase 3)
- LOC123071601 (beta-galactosidase 3)
- LOC123076709 (probable xyloglucan glycosyltransferase 3)
- LOC123076901 (alpha-xylosidase 1)
- LOC123079282 (probable xyloglucan glycosyltransferase 1)
- LOC123079947 (beta-galactosidase 3)
- LOC123079948 (beta-galactosidase 3-like)
- LOC123083838 (probable fucosyltransferase 8)
- LOC123085026 (alpha-L-fucosidase 2)
- LOC123085628 (probable xyloglucan 6-xylosyltransferase 1)
- LOC123085660 (probable glycosyltransferase 4)
- LOC123085662 (probable glycosyltransferase 5)
- LOC123092356 (protein ALTERED XYLOGLUCAN 4)
- LOC123092369 (probable glycosyltransferase 4)
- LOC123092400 (probable xyloglucan 6-xylosyltransferase 1)
- LOC123093032 (alpha-L-fucosidase 2)
- LOC123093034 (alpha-L-fucosidase 2-like)
- LOC123093476 (xyloglucan galactosyltransferase KATAMARI1 homolog)
- LOC123093802 (alpha-L-fucosidase 2)
- LOC123094002 (xyloglucan endotransglucosylase/hydrolase protein 31)
- LOC123094720 (probable fucosyltransferase 8)
- LOC123094906 (putative xyloglucan glycosyltransferase 10)
- LOC123097684 (probable glycosyltransferase 5)
- LOC123097686 (probable glycosyltransferase 4)
- LOC123097721 (probable xyloglucan 6-xylosyltransferase 1)
- LOC123098316 (alpha-L-fucosidase 2)
- LOC123098318 (alpha-L-fucosidase 2)
- LOC123098756 (xyloglucan galactosyltransferase KATAMARI1 homolog)
- LOC123099200 (xyloglucan endotransglucosylase/hydrolase protein 31)
- LOC123099787 (probable fucosyltransferase 8)
- LOC123100592 (alpha-L-fucosidase 2-like)
- LOC123103012 (probable glycosyltransferase 3)
- LOC123105164 (probable xyloglucan glycosyltransferase 9)
- LOC123105974 (alpha-L-fucosidase 2)
- LOC123106164 (xyloglucan endotransglucosylase/hydrolase protein 31)
- LOC123107001 (protein ALTERED XYLOGLUCAN 4)
- LOC123107003 (protein ALTERED XYLOGLUCAN 4)
- LOC123107153 (galactoside 2-alpha-L-fucosyltransferase-like)
- LOC123111163 (probable glycosyltransferase 3)
- LOC123112203 (galactoside 2-alpha-L-fucosyltransferase)
- LOC123112456 (probable xyloglucan 6-xylosyltransferase 1)
- LOC123113453 (probable xyloglucan glycosyltransferase 9)
- LOC123116121 (protein ALTERED XYLOGLUCAN 4)
- LOC123116122 (protein ALTERED XYLOGLUCAN 4-like)
- LOC123121734 (galactoside 2-alpha-L-fucosyltransferase-like)
- LOC123122971 (probable xyloglucan glycosyltransferase 9)
- LOC123124561 (probable glycosyltransferase 3)
- LOC123124751 (protein ALTERED XYLOGLUCAN 4)
- LOC123124752 (protein ALTERED XYLOGLUCAN 4)
- LOC123127155 (uncharacterized LOC123127155)
- LOC123127453 (probable glycosyltransferase 2)
- LOC123128476 (galactoside 2-alpha-L-fucosyltransferase-like)
- LOC123128480 (galactoside 2-alpha-L-fucosyltransferase)
- LOC123128483 (probable fucosyltransferase 8)
- LOC123131018 (galactoside 2-alpha-L-fucosyltransferase)
- LOC123134590 (galactoside 2-alpha-L-fucosyltransferase-like)
- LOC123134592 (galactoside 2-alpha-L-fucosyltransferase-like)
- LOC123134593 (probable fucosyltransferase 8)
- LOC123137076 (probable glycosyltransferase 2)
- LOC123138359 (galactoside 2-alpha-L-fucosyltransferase)
- LOC123138364 (galactoside 2-alpha-L-fucosyltransferase)
- LOC123138365 (probable fucosyltransferase 7)
- LOC123139847 (probable xyloglucan glycosyltransferase 7)
- LOC123141848 (galactoside 2-alpha-L-fucosyltransferase)
- LOC123145601 (galactoside 2-alpha-L-fucosyltransferase)
- LOC123145604 (galactoside 2-alpha-L-fucosyltransferase)
- LOC123145605 (galactoside 2-alpha-L-fucosyltransferase)
- LOC123145607 (probable fucosyltransferase 8)
- LOC123145608 (probable fucosyltransferase 7)
- LOC123147780 (galactoside 2-alpha-L-fucosyltransferase)
- LOC123147974 (galactoside 2-alpha-L-fucosyltransferase-like)
- LOC123148044 (probable xyloglucan endotransglucosylase/hydrolase protein 32)
- LOC123148335 (alpha-L-fucosidase 2)
- LOC123148619 (probable fucosyltransferase 8)
- LOC123151734 (protein ALTERED XYLOGLUCAN 4)
- LOC123151910 (fucosyltransferase 2)
- LOC123152048 (probable fucosyltransferase 8)
- LOC123154225 (probable glycosyltransferase 4)
- LOC123156724 (alpha-L-fucosidase 2-like)
- LOC123157164 (probable fucosyltransferase 7)
- LOC123157707 (galactoside 2-alpha-L-fucosyltransferase-like)
- LOC123160124 (protein ALTERED XYLOGLUCAN 4)
- LOC123160203 (fucosyltransferase 2)
- LOC123160565 (probable glycosyltransferase 4)
- LOC123161317 (probable fucosyltransferase 8)
- LOC123161579 (xyloglucan endotransglucosylase/hydrolase protein 31)
- LOC123161702 (galactoside 2-alpha-L-fucosyltransferase-like)
- LOC123163022 (putative xyloglucan glycosyltransferase 10)
- LOC123163706 (alpha-L-fucosidase 2)
- LOC123167228 (fucosyltransferase 2)
- LOC123168045 (protein ALTERED XYLOGLUCAN 4)
- LOC123168470 (galactoside 2-alpha-L-fucosyltransferase)
- LOC123169009 (galactoside 2-alpha-L-fucosyltransferase-like)
- LOC123169074 (probable xyloglucan endotransglucosylase/hydrolase protein 32)
- LOC123169333 (probable fucosyltransferase 8)
- LOC123169389 (probable fucosyltransferase 8)
- LOC123169620 (galactoside 2-alpha-L-fucosyltransferase-like)
- LOC123169968 (probable fucosyltransferase 7)
- LOC123170078 (galactoside 2-alpha-L-fucosyltransferase-like)
- LOC123170231 (probable glycosyltransferase 4)
- LOC123172176 (probable fucosyltransferase 7)
- LOC123172297 (probable xyloglucan glycosyltransferase 3)
- LOC123181535 (uncharacterized LOC123181535)
- LOC123182471 (probable xyloglucan glycosyltransferase 9)
- LOC123182606 (probable xyloglucan glycosyltransferase 7)
- LOC123183231 (galactoside 2-alpha-L-fucosyltransferase)
- LOC123185813 (xyloglucan galactosyltransferase XLT2)
- LOC123186687 (galactoside 2-alpha-L-fucosyltransferase)
- LOC123188148 (GDSL esterase/lipase ACHE)
- LOC123190017 (xyloglucan galactosyltransferase XLT2)
- LOC123191222 (probable fucosyltransferase 7)
- TraesCS4A03G1014600
- TraesCS6A03G0829500
- TraesCS7A03G0403500
- TraesCS7A03G0404400
- TraesCS7A03G0404500
- TraesCS7A03G0404700
- TraesCS7B03G0203400
- TraesCS7B03G0203900
- TraesCS7B03G0204700

Cell wall organisation > hemicellulose > xylan (170):
LOC100125730, LOC100682440, LOC100682498, LOC123043503, LOC123043506, LOC123043530, LOC123043819, LOC123043950, LOC123045347, LOC123046035, LOC123046881, LOC123047103, LOC123051131, LOC123051369, LOC123051370, LOC123051394, LOC123051490, LOC123051679, LOC123051823, LOC123052798, LOC123052799, LOC123053186, LOC123053915, LOC123054717, LOC123054915,
LOC123055514, LOC123056804, LOC123057049, LOC123059890, LOC123059925, LOC123059926, LOC123061899, LOC123062487, LOC123062962, LOC123063183, LOC123063185, LOC123063188, LOC123064335, LOC123067670, LOC123067864, LOC123068306, LOC123068374, LOC123068375, LOC123069130, LOC123069721, LOC123070588, LOC123071291, LOC123071832, LOC123072084, LOC123076392,
LOC123076851, LOC123076920, LOC123078994, LOC123079636, LOC123080158, LOC123080371, LOC123080374, LOC123080379, LOC123081952, LOC123082440, LOC123084685, LOC123085549, LOC123085577, LOC123085634, LOC123085692, LOC123086758, LOC123087304, LOC123089478, LOC123090633, LOC123091225, LOC123092227, LOC123092312, LOC123092394, LOC123092452, LOC123092492,
LOC123093421, LOC123093992, LOC123094243, LOC123094758, LOC123095664, LOC123096217, LOC123097250, LOC123097651, LOC123097714, LOC123097777, LOC123098698, LOC123099377, LOC123099888, LOC123100529, LOC123101658, LOC123101718, LOC123101779, LOC123102377, LOC123103207, LOC123103218, LOC123104392, LOC123104478, LOC123105635, LOC123105636, LOC123106151,
LOC123107778, LOC123108045, LOC123108051, LOC123111402, LOC123111415, LOC123112678, LOC123112765, LOC123113956, LOC123113957, LOC123115756, LOC123117223, LOC123117224, LOC123120493, LOC123120508, LOC123121016, LOC123122171, LOC123122245, LOC123123216, LOC123123454, LOC123123455, LOC123124388, LOC123125773, LOC123127407, LOC123128419, LOC123129145,
LOC123132558, LOC123134186, LOC123138196, LOC123138287, LOC123142083, LOC123145446, LOC123145541, LOC123148401, LOC123149868, LOC123150172, LOC123151562, LOC123156518, LOC123157863, LOC123159318, LOC123161364, LOC123166278, LOC123167442, LOC123169221, LOC123169229, LOC123170097, LOC123180205, LOC123181580, LOC123181732, LOC123182005, LOC123182097,
LOC123183058, LOC123183263, LOC123187086, LOC123187315, LOC123187316, LOC123187340, LOC123187599, LOC123187722, LOC123189102, LOC123189804, LOC123190560, LOC606316, LOC606375, LOC606397, TraesCS3A03G0295400, TraesCS3B03G0053900, TraesCS3D03G0044100, TraesCS3D03G0075000, TraesCS3D03G0285300, TraesCS5B03G1093600

Cell wall organisation > hemicellulose > heteromannan (94):
LOC123131071 LOC123190887 LOC123070282 LOC123106866 LOC123061660 LOC123148377 LOC123132148 LOC123134668 LOC123141726 LOC123160090 LOC123040752 LOC123134665 LOC123145701 LOC123152263 LOC123116640 LOC123075649 LOC123176417 LOC123126377 LOC123047233 LOC123166677 LOC123151316 LOC123157440 LOC123063496 LOC123070624 LOC123082836
LOC123134666 LOC123151108 LOC123155818 LOC123080779 LOC123051990 TraesCS1A03G0027900 LOC123169346 TraesCS3D03G0028400 LOC123064586 LOC123158140 LOC123127186 TraesCS6A03G0858400 LOC123159704 LOC123126040 LOC123169691 LOC123166354 LOC123151803 LOC123150047 LOC123072492 LOC123122010 LOC123073708 LOC123166827 LOC123180767 LOC123184810 LOC123110776
LOC123138074 LOC123143691 LOC123170064 LOC123044109 LOC123159552 LOC123104248 LOC123112508 LOC123152264 TraesCS7B03G0796800 LOC123172390 LOC123115974 LOC123147937 LOC123184949 LOC123144271 LOC123078730 LOC123147226 LOC123088406 LOC123124587 LOC123089817 LOC123079029 LOC123055033 LOC123061931 LOC123051683 LOC100125748 LOC123187857
LOC123165630 LOC123135765 LOC123156049 TraesCS3A03G0039800 LOC123160297 LOC123050629 LOC123117551 LOC123181494 LOC123136782 LOC123102592 LOC123166780 LOC123136180 LOC123131073 LOC123119777 LOC123141897 LOC123166701 LOC123072581 LOC123043047 LOC123141898

Cell wall organisation > hemicellulose > mixed-linked glucan (35):
LOC100125748, LOC123049142, LOC123189214, LOC123163215, LOC123052444, LOC123160297, LOC123044579, LOC123163788, LOC123042958, LOC123188323, LOC123044577, LOC123052443, LOC123057393, LOC123147229, LOC123045469, LOC123186747, LOC123052445, LOC123052441, LOC123050846, LOC123050841, LOC123188320, LOC123064201, LOC123068318, LOC123044580, LOC123185146,
LOC123147226, LOC123076710, LOC123191978, LOC123180576, LOC123076712, LOC123188324, LOC123188322, LOC123044578, LOC123039742, LOC123053314

Cell wall organisation > hemicellulose > arabinogalactan (49):
- LOC123071485 (sialyltransferase-like protein 1)
- LOC123062792 (probable beta-1,3-galactosyltransferase 8)
- TraesCS1A03G0826600
- LOC123160950 (probable beta-1,3-galactosyltransferase 14)
- LOC123143958 (probable beta-1,3-galactosyltransferase 2)
- LOC123115736 (probable beta-1,3-galactosyltransferase 12)
- LOC123147724 (probable beta-1,3-galactosyltransferase 2)
- LOC123120207 (sialyltransferase-like protein 2)
- LOC123090742 (uncharacterized LOC123090742)
- LOC123077336 (uncharacterized LOC123077336)
- LOC123159256 (probable beta-1,3-galactosyltransferase 2)
- LOC123056860 (probable beta-1,3-galactosyltransferase 8)
- LOC123041616 (sialyltransferase-like protein 3)
- LOC123127507 (beta-1,3-galactosyltransferase 7)
- LOC123180784 (probable beta-1,3-galactosyltransferase 12)
- LOC123121709 (beta-1,3-galactosyltransferase 7)
- LOC123182103 (probable beta-1,3-galactosyltransferase 8)
- LOC123160174 (probable beta-1,3-galactosyltransferase 2)
- LOC123103939 (beta-1,3-galactosyltransferase 7)
- LOC123167469 (probable beta-1,3-galactosyltransferase 2)
- LOC123112167 (beta-1,3-galactosyltransferase 7)
- LOC123103003 (sialyltransferase-like protein 2)
- LOC123079822 (sialyltransferase-like protein 1)
- LOC123167152 (probable beta-1,3-galactosyltransferase 2)
- LOC123062168 (uncharacterized LOC123062168)
- LOC123119025 (beta-glucuronosyltransferase GlcAT14B)
- LOC123139983 (beta-arabinofuranosyltransferase RAY1)
- LOC123132393 (probable beta-1,3-galactosyltransferase 2)
- LOC123079283 (uncharacterized LOC123079283)
- LOC123101924 (beta-glucuronosyltransferase GlcAT14B)
- LOC123110050 (beta-glucuronosyltransferase GlcAT14B)
- LOC123167107 (beta-1,6-galactosyltransferase GALT31A)
- LOC123149047 (probable beta-1,3-galactosyltransferase 2)
- TraesCS3D03G0838800
- TraesCS2B03G0492400
- LOC123134253 (probable beta-1,3-galactosyltransferase 8)
- LOC123147544 (beta-1,6-galactosyltransferase GALT31A)
- LOC123062665 (sialyltransferase-like protein 1)
- LOC123136444 (probable beta-1,3-galactosyltransferase 2)
- LOC123071618 (probable beta-1,3-galactosyltransferase 8)
- LOC123167115 (probable beta-1,3-galactosyltransferase 14)
- LOC123144635 (beta-1,3-galactosyltransferase 7)
- LOC123070897 (uncharacterized LOC123070897)
- LOC123111149 (sialyltransferase-like protein 2)
- LOC123041861 (probable beta-1,3-galactosyltransferase 12)
- LOC123158270 (beta-1,6-galactosyltransferase GALT31A)
- TraesCS1D03G0795200
- LOC123150616 (probable beta-1,3-galactosyltransferase 14)
- TraesCS1D03G0156800
